EIF5A hypusination in Lasiodiplodia theobromae

Class: Protein modification. Proteins placed by automatic annotation (unreviewed entries).

Member: deoxyhypusine monooxygenase (EC 1.14.99.29). Genes: lia1 (DBV05_g2644, A0A5N5DLQ1)
  [eIF5A protein]-deoxyhypusine + AH2 + O2 = [eIF5A protein]-hypusine + A + H2O [RHEA:14101]
